Organism: Actinobacillus ureae ATCC 25976. Proteins placed by automatic annotation (unreviewed entries).

Sub-pathway: L-histidine from 5-phospho-alpha-D-ribose 1-diphosphate
Step 1 of 9: ATP phosphoribosyltransferase (EC 2.4.2.17). Genes: hisG (HMPREF0027_2121, E8KJV4)
  1-(5-phospho-beta-D-ribosyl)-ATP + diphosphate = 5-phospho-alpha-D-ribose 1-diphosphate + ATP [RHEA:18473]
Step 3 of 9: phosphoribosyl-AMP cyclohydrolase (EC 3.5.4.19); phosphoribosyl-ATP diphosphatase (EC 3.6.1.31). Genes: hisE (HMPREF0027_2109, E8KJU2)
  1-(5-phospho-beta-D-ribosyl)-5'-AMP + H2O = 1-(5-phospho-beta-D-ribosyl)-5-[(5-phospho-beta-D-ribosylamino)methylideneamino]imidazole-4-carboxamide [RHEA:20049]
  1-(5-phospho-beta-D-ribosyl)-ATP + H2O = 1-(5-phospho-beta-D-ribosyl)-5'-AMP + diphosphate + H(+) [RHEA:22828]
Step 4 of 9: 1-(5-phosphoribosyl)-5-[(5-phosphoribosylamino)methylideneamino]imidazole-4-carboxamide isomerase (EC 5.3.1.16). Genes: hisA (HMPREF0027_2112, E8KJU5)
  1-(5-phospho-beta-D-ribosyl)-5-[(5-phospho-beta-D-ribosylamino)methylideneamino]imidazole-4-carboxamide = 5-[(5-phospho-1-deoxy-D-ribulos-1-ylimino)methylamino]-1-(5-phospho-beta-D-ribosyl)imidazole-4-carboxamide [RHEA:15469]
Step 5 of 9: imidazole glycerol-phosphate synthase (EC 4.3.2.10). Genes: hisF (HMPREF0027_2111, E8KJU4)
  5-[(5-phospho-1-deoxy-D-ribulos-1-ylimino)methylamino]-1-(5-phospho-beta-D-ribosyl)imidazole-4-carboxamide + L-glutamine = D-erythro-1-(imidazol-4-yl)glycerol 3-phosphate + 5-amino-1-(5-phospho-beta-D-ribosyl)imidazole-4-carboxamide + L-glutamate + H(+) [RHEA:24793]
Step 5 of 9: imidazole glycerol-phosphate synthase (EC 4.3.2.10); glutaminase (EC 3.5.1.2). Genes: hisH (HMPREF0027_2114, E8KJU7)
  5-[(5-phospho-1-deoxy-D-ribulos-1-ylimino)methylamino]-1-(5-phospho-beta-D-ribosyl)imidazole-4-carboxamide + L-glutamine = D-erythro-1-(imidazol-4-yl)glycerol 3-phosphate + 5-amino-1-(5-phospho-beta-D-ribosyl)imidazole-4-carboxamide + L-glutamate + H(+) [RHEA:24793]
  L-glutamine + H2O = L-glutamate + NH4(+) [RHEA:15889]
Step 6 of 9: imidazoleglycerol-phosphate dehydratase (EC 4.2.1.19); histidinol-phosphatase (EC 3.1.3.15). Genes: hisB (HMPREF0027_2116, E8KJU9)
  D-erythro-1-(imidazol-4-yl)glycerol 3-phosphate = 3-(imidazol-4-yl)-2-oxopropyl phosphate + H2O [RHEA:11040]
  L-histidinol phosphate + H2O = L-histidinol + phosphate [RHEA:14465]
Step 7 of 9: histidinol-phosphate transaminase (EC 2.6.1.9). Genes: hisC (HMPREF0027_1260, E8KHE3), hisC (HMPREF0027_2119, E8KJV2)
  L-histidinol phosphate + 2-oxoglutarate = 3-(imidazol-4-yl)-2-oxopropyl phosphate + L-glutamate [RHEA:23744]
Step 9 of 9: histidinol dehydrogenase (EC 1.1.1.23). Genes: hisD (HMPREF0027_2120, E8KJV3)
  L-histidinol + 2 NAD(+) + H2O = L-histidine + 2 NADH + 3 H(+) [RHEA:20641]

Pathway: L-histidine biosynthesis (amino-acid biosynthesis) in Actinobacillus ureae ATCC 25976.
